Organism: Sphenodon punctatus. Proteins placed by automatic annotation (unreviewed entries).

Member: tRNA 4-demethylwyosine synthase (AdoMet-dependent) (EC 4.1.3.44). Genes: ENSSPUG00000002715.1 (A0A8D0GAY8)
  N(1)-methylguanosine(37) in tRNA(Phe) + pyruvate + S-adenosyl-L-methionine = 4-demethylwyosine(37) in tRNA(Phe) + 5'-deoxyadenosine + L-methionine + CO2 + H2O [RHEA:36347]
Member: tRNA(Phe) 7-[(3-amino-3-carboxypropyl)-4-demethylwyosine(37)-N(4)]-methyltransferase (EC 2.1.1.282). Genes: ENSSPUG00000007880.1 (A0A8D0GR00)
  4-demethyl-7-[(3S)-3-amino-3-carboxypropyl]wyosine(37) in tRNA(Phe) + S-adenosyl-L-methionine = 7-[(3S)-3-amino-3-carboxypropyl]wyosine(37) in tRNA(Phe) + S-adenosyl-L-homocysteine + H(+) [RHEA:36635]
Member: tRNA(Phe) [7-(3-amino-3-carboxypropyl)wyosine(37)-O]-methyltransferase (EC 2.1.1.290); tRNA(Phe) {7-[3-amino-3-(methoxycarbonyl)propyl]wyosine(37)-N}-methoxycarbonyltransferase (EC 2.3.1.231). Genes: ENSSPUG00000011050.1 (A0A8D0GZC6)
  7-[(3S)-3-amino-3-carboxypropyl]wyosine(37) in tRNA(Phe) + S-adenosyl-L-methionine = 7-[(3S)-(3-amino-3-methoxycarbonyl)propyl]wyosine(37) in tRNA(Phe) + S-adenosyl-L-homocysteine [RHEA:36903]
  7-[(3S)-(3-amino-3-methoxycarbonyl)propyl]wyosine(37) in tRNA(Phe) + S-adenosyl-L-methionine + CO2 = wybutosine(37) in tRNA(Phe) + S-adenosyl-L-homocysteine + 2 H(+) [RHEA:37119]

Pathway: wybutosine-tRNA(Phe) biosynthesis (trna modification) in Sphenodon punctatus.
